Thiamine diphosphate biosynthesis in Oceanobacillus limi

Class: Cofactor biosynthesis. Proteins placed by automatic annotation (unreviewed entries).

Sub-pathway: thiamine phosphate from 4-amino-2-methyl-5-diphosphomethylpyrimidine and 4-methyl-5-(2-phosphoethyl)-thiazole
Step 1 of 1: thiamine phosphate synthase (EC 2.5.1.3). Genes: thiE (SAMN05216389_103122, A0A1I0A8G8), thiE (SAMN05216389_103129, A0A1I0A8X6)
  2-(2-carboxy-4-methylthiazol-5-yl)ethyl phosphate + 4-amino-2-methyl-5-(diphosphooxymethyl)pyrimidine + 2 H(+) = thiamine phosphate + CO2 + diphosphate [RHEA:47848]
  2-[(2R,5Z)-2-carboxy-4-methylthiazol-5(2H)-ylidene]ethyl phosphate + 4-amino-2-methyl-5-(diphosphooxymethyl)pyrimidine + 2 H(+) = thiamine phosphate + CO2 + diphosphate [RHEA:47844]
  4-methyl-5-(2-phosphooxyethyl)-thiazole + 4-amino-2-methyl-5-(diphosphooxymethyl)pyrimidine + H(+) = thiamine phosphate + diphosphate [RHEA:22328]

Sub-pathway: thiamine diphosphate from thiamine phosphate
Step 1 of 1: thiamine-phosphate kinase (EC 2.7.4.16). Genes: thiL (SAMN05216389_12655, A0A1I0H165)
  thiamine phosphate + ATP = thiamine diphosphate + ADP [RHEA:15913]

Not placed at a step:
Member: glycine oxidase (EC 1.4.3.19). Genes: SAMN05216389_103123 (A0A1I0A9W6)
  glycine + O2 + H2O = glyoxylate + H2O2 + NH4(+) [RHEA:11532]
Member: tRNA uracil 4-sulfurtransferase (EC 2.8.1.4). Genes: thiI (SAMN05216389_111166, A0A1I0EL00)
  [ThiI sulfur-carrier protein]-S-sulfanyl-L-cysteine + a uridine in tRNA + 2 reduced [2Fe-2S]-[ferredoxin] + ATP + H(+) = [ThiI sulfur-carrier protein]-L-cysteine + a 4-thiouridine in tRNA + 2 oxidized [2Fe-2S]-[ferredoxin] + AMP + diphosphate [RHEA:24176]
  [ThiS sulfur-carrier protein]-C-terminal Gly-Gly-AMP + S-sulfanyl-L-cysteinyl-[cysteine desulfurase] + AH2 = [ThiS sulfur-carrier protein]-C-terminal-Gly-aminoethanethioate + L-cysteinyl-[cysteine desulfurase] + A + AMP + 2 H(+) [RHEA:43340]
Member: thiazole synthase (EC 2.8.1.10). Genes: thiG (SAMN05216389_103125, A0A1I0A8N2)
  [ThiS sulfur-carrier protein]-C-terminal-Gly-aminoethanethioate + 2-iminoacetate + 1-deoxy-D-xylulose 5-phosphate = [ThiS sulfur-carrier protein]-C-terminal Gly-Gly + 2-[(2R,5Z)-2-carboxy-4-methylthiazol-5(2H)-ylidene]ethyl phosphate + 2 H2O + H(+) [RHEA:26297]
Member: aminopyrimidine aminohydrolase (EC 3.5.99.2). Genes: SAMN05216389_103133 (A0A1I0ABT4)
  4-amino-5-aminomethyl-2-methylpyrimidine + H2O = 4-amino-5-hydroxymethyl-2-methylpyrimidine + NH4(+) [RHEA:31799]
  thiamine + H2O = 5-(2-hydroxyethyl)-4-methylthiazole + 4-amino-5-hydroxymethyl-2-methylpyrimidine + H(+) [RHEA:17509]
